Mucin type O-glycan biosynthesis - Megalobrama amblycephala (Wuchang bream)
KEGG pathway mamb00512
Organism: Megalobrama amblycephala (Wuchang bream) (Eukaryotes > Animals > Fishes > Cypriniformes)
Derived from the reference map by orthology, which does not show that the pathway is active here.
Class: Metabolism > Glycan biosynthesis and metabolism

## O-glycan biosynthesis, mucin type core (module M00056, partly present)
1. [Protein]-L-serine + UDP-N-acetyl-D-galactosamine => Tn antigen. UDP-N-acetyl-D-galactosamine + [Protein]-L-serine <=> UDP + Tn antigen (R05907, EC 2.4.1.41). Catalysed by polypeptide N-acetylgalactosaminyltransferase: galnt1 (125243829), 125244623, 125244629, 125244631, 125244632, galnt18a (125247434), galnt8a.1 (125247436), 125247644, 125247754, 125247755, galnt17 (125249592), galnt10 (125252972), galnt11 (125257758), 125259805, galnt6 (125260717), galnt18b (125265790), galnt16 (125268371), 125269609, 125269885, 125269890, galnt3 (125270747), galntl6 (125272101), galnt7 (125272103), galnt4 (125274898), galnt12 (125274899), galnt2 (125276872), galnt14 (125278341).
2. Tn antigen => Thomsen-Friedenreich antigen. UDP-D-galactose + Tn antigen <=> UDP + Thomsen-Friedenreich antigen (R05908, EC 2.4.1.122). Catalysed by glycoprotein-N-acetylgalactosamine 3-beta-galactosyltransferase: c1galt1la (125260832), c1galt1lb (125273700), c1galt1a (125274722); C1GALT1-specific chaperone 1: c1galt1c1 (125259036).
3. Thomsen-Friedenreich antigen => (Gal)1 (GalNAc)1 (GlcNAc)1 (Ser/Thr)1. UDP-N-acetyl-D-glucosamine + Thomsen-Friedenreich antigen <=> UDP + G00025 (R05912, EC 2.4.1.102). Catalysed by N-acetylglucosaminyltransferase 3, mucin type: 125247386, 125248011.
4. From the product of step 1: Tn antigen => (GalNAc)1 (GlcNAc)1 (Ser/Thr)1. Reaction R05909. No gene is listed for this step.
5. (GalNAc)1 (GlcNAc)1 (Ser/Thr)1 => (GalNAc)1 (GlcNAc)2 (Ser/Thr)1. UDP-N-acetyl-D-glucosamine + G00028 <=> UDP + G00029 (R05915, EC 2.4.1.148). Catalysed by N-acetylglucosaminyltransferase 3, mucin type: 125247386, 125248011.
6. From the product of step 1: Tn antigen => (GalNAc)1 (GlcNAc)1 (Ser/Thr)1. Reaction R05910. No gene is listed for this step.

## Further reactions
* Tn antigen => Sialyl-Tn antigen. CMP-N-acetylneuraminate + Tn antigen <=> CMP + Sialyl-Tn antigen (R05911, EC 2.4.3.3). Catalysed by alpha-N-acetylgalactosaminide alpha-2,6-sialyltransferase (sialyltransferase 7A): st6galnac1.2 (125255409), st6galnac1.1 (125255410).
* Thomsen-Friedenreich antigen => Sialyl T antigen. CMP-N-acetylneuraminate + Thomsen-Friedenreich antigen <=> CMP + Sialyl T antigen (R05913, EC 2.4.3.4). Catalysed by beta-galactoside alpha-2,3-sialyltransferase (sialyltransferase 4B): st3gal2 (125253695).
* Sialyl T antigen => (Gal)1 (GalNAc)1 (Neu5Ac)2 (Ser/Thr)1. CMP-N-acetylneuraminate + Sialyl T antigen <=> CMP + G00027 (R05914, EC 2.4.3.3, 2.4.3.7). Catalysed by N-acetylgalactosaminide alpha-2,6-sialyltransferase (sialyltransferase 7C): st6galnac3 (125250532); N-acetylgalactosaminide alpha-2,6-sialyltransferase (sialyltransferase 7D): st6galnac4 (125253315); alpha-N-acetylgalactosaminide alpha-2,6-sialyltransferase (sialyltransferase 7A): st6galnac1.2, st6galnac1.1; alpha-N-acetylgalactosaminide alpha-2,6-sialyltransferase (sialyltransferase 7B): st6galnac (125255307), st6galnac2 (125266234).
* Thomsen-Friedenreich antigen => (Gal)1 (GalNAc)1 (Neu5Ac)1 (Ser/Thr)1. CMP-N-acetylneuraminate + Thomsen-Friedenreich antigen <=> CMP + G10794 (R12704, EC 2.4.3.3). Catalysed by alpha-N-acetylgalactosaminide alpha-2,6-sialyltransferase (sialyltransferase 7A): st6galnac1.2, st6galnac1.1; alpha-N-acetylgalactosaminide alpha-2,6-sialyltransferase (sialyltransferase 7B): st6galnac, st6galnac2.
* Thomsen-Friedenreich antigen => (Gal)1 (GalNAc)1 (GlcNAc)1 (Ser/Thr)1. UDP-N-acetyl-D-glucosamine + Thomsen-Friedenreich antigen <=> UDP + G13153 (R12705). Catalysed by beta-1,3-N-acetylglucosaminyltransferase 3: 125279505, 125280378, 125280419, 125280600.
* (GalNAc)1 (GlcNAc)1 (Ser/Thr)1 => (Gal)1 (GalNAc)1 (GlcNAc)1 (Ser/Thr)1. UDP-D-galactose + G00031 <=> UDP + G00032 (R07628, EC 2.4.1.-). Catalysed by beta-1,4-galactosyltransferase 5: b4galt5 (125259723).
